Purine nucleoside salvage in Exserohilum turcica Et28A

Class: Purine metabolism. Proteins placed by automatic annotation (unreviewed entries).

Member: purine-nucleoside phosphorylase (EC 2.4.2.1). Genes: SETTUDRAFT_159574 (R0KJ26)
  a purine D-ribonucleoside + phosphate = a purine nucleobase + alpha-D-ribose 1-phosphate [RHEA:19805]
